acetate conversion to acetyl-CoA

Organism: Zea mays CML103
Source: MaizeGDB_E2P2_CML103 E2P2 pathway table (computationally predicted pathway/genome database)

Reaction steps:
1. coenzyme A + acetate + ATP <=> acetyl-CoA + diphosphate + AMP (EC 6.2.1.1; ACETATE--COA-LIGASE-RXN)
   enzyme: acetate--CoA ligase, encoded by Zm00021ab014520, Zm00021ab061790, Zm00021ab084400, Zm00021ab089260, Zm00021ab109360, Zm00021ab245930, Zm00021ab316890, Zm00021ab333080, Zm00021ab402600, Zm00021ab441880

Genes (10): Zm00021ab014520, Zm00021ab061790, Zm00021ab084400, Zm00021ab089260, Zm00021ab109360, Zm00021ab245930, Zm00021ab316890, Zm00021ab333080, Zm00021ab402600, Zm00021ab441880

Identifier: PWY0-1313
Synonyms: acetic acid conversion to acetyl-CoA
Pathway class: Carboxylic Acid Degradation
Evidence in the reference record: experimental

Summary (from the reference record of this pathway):
This pathway is widely spread, and is found in archaea, bacteria and eukarya.

When halophilic archaebacteria grow on glucose they form acetate which is excreted into the medium. This conversion is catalyzed by the enzyme acetate-CoA ligase (ADP-forming) (see acetate formation from acetyl-CoA II). In stationary phase the cells consume the excreted acetate, in a pathway that involves its conversion back to acetyl-CoA. This reverse reaction is not catalyzed by acetate-CoA ligase (ADP-forming), but by acetyl-CoA synthetase (AMP-forming) [PMID 11409546].

In yeasts, respiratory dissimilation of pyruvate is initiated by its conversion into acetyl-CoA, which occurs either a direct reaction catalyzed by the mitochondrial pyruvate dehydrogenase complex, or via an indirect route, involving pyruvate decarboxylase, acetaldehyde dehydrogenase and acetyl-coenzyme A synthetase [PMID 13522696, 8012582].

Acetate plays multiple roles in the metabolism of Escherichia coli K-12. In the absence of other substrates acetate can serve as a total source of carbon and energy. The acs pathway (named after the acs gene, which encodes acetyl-CoA synthetase (AMP-forming) in this organism) is an inducible pathway that plays a major role in the aerobic utilization of acetate. Mutant strains blocked in the acs pathway grow poorly on acetate. Mutants blocked in both pathways are unable to grow on acetate. Because it is a high-affinity system, the acs pathway is the major scavenger of acetate when extracellular concentrations of it are low. It also enables Escherichia coli to utilize propanoate. Reviewed in Clark, D.P. and John E. Cronan. EcoSal module 3.4.4 [ECOSAL].
